MapMan bin: Cell cycle organisation > cell cycle control > regulation > MuvB/DREAM regulatory complexes
Species: Brassica oleracea
Database: MapMan bin assignment (PLAZA 5.0)
Identifier: 13.1.2.1
Parent bin: Cell cycle organisation > cell cycle control > regulation
Child terms with annotated genes: Cell cycle organisation > cell cycle control > regulation > MuvB/DREAM regulatory complexes > component ALY (5); Cell cycle organisation > cell cycle control > regulation > MuvB/DREAM regulatory complexes > component LIN52-like (1); Cell cycle organisation > cell cycle control > regulation > MuvB/DREAM regulatory complexes > component TCX5/6 (7); Cell cycle organisation > cell cycle control > regulation > MuvB/DREAM regulatory complexes > E2F-DP dimer (11)

Cell cycle organisation > cell cycle control > regulation > MuvB/DREAM regulatory complexes > component ALY (5):
BolC5t32933H, BolC2t11886H, BolC5t34844H, BolC7t44625H, BolC1t05698H

Cell cycle organisation > cell cycle control > regulation > MuvB/DREAM regulatory complexes > component LIN52-like (1):
BolC3t20032H

Cell cycle organisation > cell cycle control > regulation > MuvB/DREAM regulatory complexes > component TCX5/6 (7):
BolC7t40539H BolC7t44744H BolC2t11998H BolC1t01016H BolC8t48779H BolC7t46135H BolC9t53591H

Cell cycle organisation > cell cycle control > regulation > MuvB/DREAM regulatory complexes > E2F-DP dimer (11):
BolC4t22861H BolC9t60075H BolC8t47422H BolC9t60143H BolC2t06095H BolC9t58311H BolC3t12704H BolC3t13697H BolC3t12660H BolC3t14731H BolC4t27986H
